Phenylalanine metabolism in unclassified Ruminococcaceae (metagenomic species pangenome msp_1177)
Subsystem of Gut microbiome atlas model msp_1177, a genome-scale metabolic model of unclassified Ruminococcaceae (metagenomic species pangenome msp_1177). It holds 5 reactions.
The model file names no subsystems; reactions are grouped by the subsystem or pathway that their identifiers have in BiGG, VMH, KEGG or MetaCyc, so a group may be only a fragment of its pathway.

- NAD + CoA + Acetaldehyde -> NADH + Acetyl-CoA + H+ in the cytosol. acetaldehyde:NAD+ oxidoreductase (CoA-acetylating) (EC 1.2.1.10), no gene assigned.
- 2-Oxoglutarate + L-Phenylalanine <-> L-Glutamate + Phenylpyruvate in the cytosol. L-Phenylalanine:2-oxoglutarate aminotransferase (EC 2.6.1.1, 2.6.1.1, 2.6.1.9, 2.6.1.5, 2.6.1.57, 2.6.1.58, 2.6.1.9), no gene assigned.
- CoA + 3-Oxoadipyl-CoA -> Acetyl-CoA + Succinyl-CoA in the cytosol. Succinyl-CoA:acetyl-CoA C-acyltransferase (EC 2.3.1.16, 2.3.1.174), no gene assigned.
- ATP + CoA + PACT -> PPi + AMP + Phenylacetyl-CoA in the cytosol. Phenylacetate:CoA ligase (EC 6.2.1.30), no gene assigned.
- H2O + 5-Carboxy-2-pentenoyl-CoA -> (3S)-3-Hydroxyadipyl-CoA in the cytosol. (3S)-3-hydroxyacyl-CoA hydro-lyase (EC 4.2.1.17), no gene assigned.